L-phenylalanine degradation in Salinarimonas soli

Class: Amino-acid degradation. Proteins placed by automatic annotation (unreviewed entries).

Sub-pathway: acetoacetate and fumarate from L-phenylalanine
Step 1 of 6: phenylalanine 4-monooxygenase (EC 1.14.16.1). Genes: F0L46_20780 (A0A5B2V819)
  (6R)-L-erythro-5,6,7,8-tetrahydrobiopterin + L-phenylalanine + O2 = (4aS,6R)-4a-hydroxy-L-erythro-5,6,7,8-tetrahydrobiopterin + L-tyrosine [RHEA:20273]
Step 4 of 6: homogentisate 1,2-dioxygenase (EC 1.13.11.5). Genes: hmgA (F0L46_15630, A0A5B2VAX3)
  homogentisate + O2 = 4-maleylacetoacetate + H(+) [RHEA:15449]
